A KEGG organism pathway
Organism: Pseudoalteromonas nigrifaciens (Prokaryotes > Bacteria > other Gammaproteobacteria > Pseudoalteromonas)
The steps and any description are KEGG's general ones. This genome's genes are matched to them by orthology.

[Reactions]
* L-Alanine <=> D-Alanine (R00401, EC 5.1.1.1). Catalysed by alanine racemase: alr (PNIG_a3111).
* D-Alanine => D-Alanyl-D-alanine. ATP + 2 D-Alanine <=> ADP + Orthophosphate + D-Alanyl-D-alanine (R01150, EC 6.3.2.4). Catalysed by D-alanine-D-alanine ligase: ddl (PNIG_a3192).
* D-Glutamine => D-Glutamate. D-Glutamine + H2O <=> D-Glutamate + Ammonia (R01579, EC 3.5.1.2). Catalysed by glutaminase: glsA (PNIG_a3022).
* D-Glutamate => UDP-N-acetylmuramoyl-L-alanyl-D-glutamate. ATP + UDP-N-acetylmuramoyl-L-alanine + D-Glutamate <=> ADP + Orthophosphate + UDP-N-acetylmuramoyl-L-alanyl-D-glutamate (R02783, EC 6.3.2.9). Catalysed by UDP-N-acetylmuramoylalanine--D-glutamate ligase: murD (PNIG_a3197).
* L-Glutamate <=> D-Glutamate (R00260, EC 5.1.1.3). Catalysed by glutamate racemase: murI (PNIG_a0292).
* LL-2,6-Diaminoheptanedioate <=> meso-2,6-Diaminoheptanedioate (R02735, EC 5.1.1.7). Catalysed by diaminopimelate epimerase: dapF (PNIG_a0113).
* meso-2,6-Diaminoheptanedioate => L-Lysine. meso-2,6-Diaminoheptanedioate <=> L-Lysine + CO2 (R00451, EC 4.1.1.20). Catalysed by diaminopimelate decarboxylase: lysA (PNIG_a0114), lysA (PNIG_a0198).

This pathway is D-Amino acid metabolism - Pseudoalteromonas nigrifaciens.
KEGG pathway png00470
Class: Metabolism > Metabolism of other amino acids
